Fatty Acid Degradation in Citrobacter telavivensis
Subsystem of 2653933.3 (emmamglass/ProbioticsAndWomensHealth), a genome-scale metabolic model of Citrobacter telavivensis. It holds 10 reactions and 23 genes.
The model file names no subsystems; reactions are grouped by the subsystem or pathway that their identifiers have in BiGG, VMH, KEGG or MetaCyc, so a group may be only a fragment of its pathway.
The model names genes by KEGG entries, such as cfar:CI104_14295. These are probably homologs, not this organism's own genes.

1. primary_alcohol:NAD+ oxidoreductase (rxn05871_c), EC 1.1.1.1, 1.1.1.71
   1-Alcohol + NAD <=> RCHO + NADH + H+  (cytosol)
   Genes: cfar:CI104_14295 or evi:Echvi_3219 or cama:F384_19420 or cama:F384_04835 or kpn:KPN_pKPN5p08231 or trb:HB776_05105 or hya:HY04AAS1_1631 or cama:F384_07555 or cama:F384_21185 or toc:Toce_0214

2. Butanoyl-CoA:oxygen 2-oxidoreductase (rxn31412_c), EC 1.3.3.6, 1.3.8.1, 1.3.99.-
   FAD + Butyryl-CoA <=> Crotonyl-CoA + FADH2  (cytosol)
   Genes: mmi:MMAR_4741 or fnu:FN1424 or rpy:Y013_03385 or cfar:CI104_05710 or chy:CHY_1350

3. Probable Enoyl-Coa Hydratase/Isomerase (rxn34630_c), EC 4.2.1.-, 4.2.1.17, 4.2.1.55
   H2O + Crotonyl-CoA <=> (S)-3-Hydroxybutyryl-CoA  (cytosol)
   Genes: cama:F384_20830 or cama:F384_12485 or dex:HWD60_13890 or pvs:A1sIA79_05225 or aori:SD37_11980

4. (S)-3-Hydroxybutanoyl-CoA 3-epimerase (rxn02345_c), EC 5.1.2.3
   (S)-3-Hydroxybutyryl-CoA <=> (R)-3-Hydroxybutanoyl-CoA  (cytosol)
   Genes: cama:F384_20830 or cama:F384_12485

5. Long-Chain-3-Hydroxyacyl-Coa Dehydrogenase (rxn27455_c), EC 1.1.1.211, 1.1.1.35
   NAD + (S)-3-Hydroxybutyryl-CoA <=> NADH + H+ + Acetoacetyl-CoA  (cytosol)
   Genes: cama:F384_20830 or cama:F384_12485

6. Acetyl-Coa C-Acyltransferase, Putative / 3-Ketoacyl-Coa Thiolase, Putative (rxn31210_c), EC 2.3.1.9
   2 Acetyl-CoA <=> CoA + Acetoacetyl-CoA  (cytosol)
   Genes: cama:F384_18585 or cfar:CI104_20455 or cama:F384_11935

7. Lauroyl-CoA:(acceptor) 2,3-oxidoreductase (rxn31441_c), EC 1.3.3.6, 1.3.99.-, 1.3.99.13
   (2E)-Dodecenoyl-CoA + FADH2 => Lauroyl-CoA + FAD  (cytosol)
   Genes: mmi:MMAR_4741 or rpy:Y013_03385 or cfar:CI104_05710

8. Octanoyl-CoA:oxygen 2-oxidoreductase (rxn31439_c), EC 1.3.3.6, 1.3.99.-, 1.3.99.13
   (2E)-Octenoyl-CoA + FADH2 => Octanoyl-CoA + FAD  (cytosol)
   Genes: mmi:MMAR_4741 or rpy:Y013_03385 or cfar:CI104_05710

9. Decanoyl-CoA:(acceptor) 2,3-oxidoreductase (rxn31451_c), EC 1.3.3.6, 1.3.99.-, 1.3.99.13
   (2E)-Decenoyl-CoA + FADH2 => Decanoyl-CoA + FAD  (cytosol)
   Genes: mmi:MMAR_4741 or rpy:Y013_03385 or cfar:CI104_05710

10. cis,cis-3,6-Dodecadienoyl-CoA delta3-cis-delta2-trans-isomerase (rxn03254_c), EC 5.3.3.8
   cis,cis-3,6-Dodecadienoyl-CoA <=> trans,cis-Lauro-2,6-dienoyl-CoA  (cytosol)
   Genes: cama:F384_20830

Genes: cfar:CI104_14295, evi:Echvi_3219, cama:F384_19420, cama:F384_04835, kpn:KPN_pKPN5p08231, trb:HB776_05105, hya:HY04AAS1_1631, cama:F384_07555, cama:F384_21185, toc:Toce_0214, mmi:MMAR_4741, fnu:FN1424, rpy:Y013_03385, cfar:CI104_05710, chy:CHY_1350, cama:F384_20830, cama:F384_12485, dex:HWD60_13890, pvs:A1sIA79_05225, aori:SD37_11980, cama:F384_18585, cfar:CI104_20455, cama:F384_11935